L-homocysteine biosynthesis in Leekyejoonella antrihumi

Class: Amino-acid biosynthesis. Proteins placed by automatic annotation (unreviewed entries).

Sub-pathway: L-homocysteine from S-adenosyl-L-homocysteine
Step 1 of 1: adenosylhomocysteinase (EC 3.13.2.1). Genes: ahcY (FGL98_15210, A0A563DXU1)
  S-adenosyl-L-homocysteine + H2O = L-homocysteine + adenosine [RHEA:21708]
